EMBL GEMs Bellilinea caldifistulae GOMI 1: Anaplerotic Reactions
Organism: Bellilinea caldifistulae GOMI 1
3 reactions and 3 genes.
The model file names no subsystems; reactions are grouped by the subsystem or pathway that their identifiers have in BiGG, VMH, KEGG or MetaCyc, so a group may be only a fragment of its pathway.

reaction | equation | compartment | EC | gene rule | PMID
Inorganic diphosphatase | H2O + Diphosphate -> H+ + 2 Phosphate | cytosol | 3.6.1.1 | WP_061912854.1 or WP_061918449.1 | -
Inorganic triphosphatase | H2O + Inorganic triphosphate -> H+ + Phosphate + Diphosphate | cytosol | 3.6.1.25 | WP_061912854.1 or WP_061918449.1 | -
Phosphoenolpyruvate carboxykinase | ATP + Oxaloacetate -> ADP + CO2 + Phosphoenolpyruvate | cytosol | 4.1.1.49 | WP_061916710.1 | -